AGORA2 Streptococcus equi subsp zooepidemicus ATCC 35246: Drug metabolism
Organism: Streptococcus equi subsp zooepidemicus ATCC 35246
175 reactions and 4 genes.

- 1-hydroxy S-ibuprofen-glucuronide + H2O → 1-hydroxy S-ibuprofen + D-glucuronate + H+ in the cytosol. 1-hydroxy S-ibuprofen beta-glucuronidase, encoded by 1051072.7.691_56.peg.
- 1-OH-midazolam-glucuronide + H2O → 1-OH-midazolam + D-glucuronate in the cytosol. 1-OH-midazolam-glucuronide beta-glucuronidase, encoded by 1051072.7.691_56.peg.
- 2-hydroxy-atorvastatin-acyl-glucuronide + H2O → 2-hydroxy-atorvastatin-acid / ortho-hydroxy-atorvastatin acid + D-glucuronate + H+ in the cytosol. 2-hydroxy-atorvastatin-acyl-glucuronide beta-glucuronidase, encoded by 1051072.7.691_56.peg.
- 2-hydroxy-atorvastatin-lactone-glucuronide + H2O → 2-hydroxy-atorvastatin-lactone / ortho-hydroxy-atorvastatin lactone + D-glucuronate in the cytosol. 2-hydroxy-atorvastatin-lactone-glucuronide beta-glucuronidase, encoded by 1051072.7.691_56.peg.
- 2-hydroxy S-ibuprofen-glucuronide + H2O → 2-hydroxy-S-ibuprofen + D-glucuronate + H+ in the cytosol. 2-hydroxy-S-ibuprofen beta-glucuronidase, encoded by 1051072.7.691_56.peg.
- 2-Hydroxy Carbamazepine Glucuronide + H2O → 2-Hydroxycarbamazepine + D-glucuronate in the cytosol. 2-Hydroxy Carbamazepine Glucuronide beta-glucuronidase, encoded by 1051072.7.691_56.peg.
- 2-Hydroxymetronidazole Glucuronide + H2O → 2-Hydroxymetronidazole + D-glucuronate in the cytosol. 2-Hydroxymetronidazole Glucuronide beta-glucuronidase, encoded by 1051072.7.691_56.peg.
- 3-hydroxy S-ibuprofen-glucuronide + H2O → 3-hydroxy S-ibuprofen + D-glucuronate + H+ in the cytosol. 3-hydroxy S-ibuprofen beta-glucuronidase, encoded by 1051072.7.691_56.peg.
- 3-Hydroxy Carbamazepine Glucuronide + H2O → 3-Hydroxycarbamazepine + D-glucuronate in the cytosol. 3-Hydroxy Carbamazepine Glucuronide beta-glucuronidase, encoded by 1051072.7.691_56.peg.
- 3-Hydroxydesloratadine Glucuronide + H2O → 3-Hydroxydesloratadine + D-glucuronate in the cytosol. 3-Hydroxydesloratadine Glucuronide beta-glucuronidase, encoded by 1051072.7.691_56.peg.
- 3-Hydroxy N-Desethylamiodarone Glucuronide (3-Hydroxy_MDEA_Glc) (M15) + H2O → 3-Hydroxy N-Desethylamiodarone (3-Hydroxy_MDEA) (M8) + D-glucuronate in the cytosol. 3-Hydroxy N-Desethylamiodarone Glucuronide (3-Hydroxy_MDEA_Glc) (M15) beta-glucuronidase, encoded by 1051072.7.691_56.peg.
- 3-Hydroxymorphinan O-Glucuronide + H2O → 3-Hydroxymorphinan + D-glucuronate in the cytosol. 3-Hydroxymorphinan O-Glucuronide beta-glucuronidase, encoded by 1051072.7.691_56.peg.
- 4-Dehydroxytempol 1-O-Glucuronide + H2O → 4-Dehydroxytempol + D-glucuronate + H+ in the cytosol. 4-Dehydroxytempol 1-O-Glucuronide beta-glucuronidase, encoded by 1051072.7.691_56.peg.
- 4-OH-midazolam-glucuronide + H2O → 4-OH-midazolam + D-glucuronate in the cytosol. 4-OH-midazolam-glucuronide beta-glucuronidase, encoded by 1051072.7.691_56.peg.
- 4-Hydroxydiclofenac Glucuronide + H2O → 4-Hydroxydiclofenac + D-glucuronate + H+ in the cytosol. 4-Hydroxydiclofenac Glucuronide beta-glucuronidase, encoded by 1051072.7.691_56.peg.
- 4-Hydroxybenzyl Ketoprofen Glucuronide + H2O → 4-Hydroxybenzyl Ketoprofen + D-glucuronate + H+ in the cytosol. 4-Hydroxybenzyl Ketoprofen Glucuronide beta-glucuronidase, encoded by 1051072.7.691_56.peg.
- 4-Hydroxy Levamisole Glucuronide + H2O → 4-Hydroxy Levamisole (M1) + D-glucuronate in the cytosol. 4-Hydroxy Levamisole Glucuronide beta-glucuronidase, encoded by 1051072.7.691_56.peg.
- 4-Hydroxymethamphetamine Glucuronide + H2O → 4-Hydroxymethamphetamine + D-glucuronate + H+ in the cytosol. 4-Hydroxymethamphetamine Glucuronide beta-glucuronidase, encoded by 1051072.7.691_56.peg.
- 4-Hydroxypropranolol Glucuronide + H2O → 4-Hydroxypropanolol + D-glucuronate in the cytosol. 4-Hydroxypropranolol Glucuronide beta-glucuronidase, encoded by 1051072.7.691_56.peg.
- 4-Hydroxy Triazolam Glucuronide + H2O → 4-Hydroxytriazolam + D-glucuronate in the cytosol. 4-Hydroxy Triazolam Glucuronide beta-glucuronidase, encoded by 1051072.7.691_56.peg.
- 4-Hydroxyvoriconazole Glucuronide + H2O → 4-Hydroxyvoriconazole + D-glucuronate + H+ in the cytosol. 4-Hydroxyvoriconazole Glucuronide beta-glucuronidase, encoded by 1051072.7.691_56.peg.
- 5-hydroxy-fluvastatin-glucuronide + H2O → 5-hydroxy-fluvastatin + D-glucuronate in the cytosol. 5-hydroxy-fluvastatin-glucuronide beta-glucuronidase, encoded by 1051072.7.691_56.peg.
- 5-Hydroxy-Sulfapyridine-O-Glucuronide + H2O → 5-Hydroxy-Sulfapyridine + D-glucuronate + H+ in the cytosol. 5-Hydroxy-Sulfapyridine-O-Glucuronide beta-glucuronidase, encoded by 1051072.7.691_56.peg.
- 6-beta-OH-gliclazide-glucuronide + H2O → 6-beta-OH-gliclazide + D-glucuronate in the cytosol. 6-beta-OH-gliclazide-glucuronide beta-glucuronidase, encoded by 1051072.7.691_56.peg.
- 6-hydroxy-fluvastatin-glucuronide + H2O → 6-hydroxy-fluvastatin + D-glucuronate in the cytosol. 6-hydroxy-fluvastatin-glucuronide beta-glucuronidase, encoded by 1051072.7.691_56.peg.
- 7-beta-OH-gliclazide-glucuronide + H2O → 7-beta-OH-gliclazide + D-glucuronate in the cytosol. 7-beta-OH-gliclazide beta-glucuronidase, encoded by 1051072.7.691_56.peg.
- 7-hydroxy-Efavirenz Glucuronide + H2O → 7-hydroxy-Efavirenz + D-glucuronate + H+ in the cytosol. 7-hydroxy-Efavirenz Glucuronide beta-glucuronidase, encoded by 1051072.7.691_56.peg.
- 8,14-Dihydroxyefavirenz Glucuronide + H2O → 8,14-Dihydroxyefavirenz + D-glucuronate + H+ in the cytosol. 8 14-Dihydroxyefavirenz Glucuronide beta-glucuronidase, encoded by 1051072.7.691_56.peg.
- 8-hydroxy-Efavirenz Glucuronide + H2O → 8-hydroxy-Efavirenz + D-glucuronate + H+ in the cytosol. 8-hydroxy-Efavirenz Glucuronide beta-glucuronidase, encoded by 1051072.7.691_56.peg.
- Acetaminophen glucuronide + H2O → acetaminophen/ paracetamol + D-glucuronate in the cytosol. Acetaminophen glucuronide beta-glucuronidase, encoded by 1051072.7.691_56.peg.
- Acetaminophen Glucuronide + H2O → acetaminophen/ paracetamol + D-glucuronate in the cytosol. Acetaminophen Glucuronide beta-glucuronidase, encoded by 1051072.7.691_56.peg.
- Acetyl 4-Aminobenzoylglycine Glucuronide + H2O → Acetyl 4-Aminobenzoylglycine + D-glucuronate in the cytosol. Acetyl 4-Aminobenzoylglycine Glucuronide beta-glucuronidase, encoded by 1051072.7.691_56.peg.
- 4-Hydroxyalprazolam Glucuronide + H2O → 4-Hydroxyalprazolam + D-glucuronate in the cytosol. 4-Hydroxyalprazolam Glucuronide beta-glucuronidase, encoded by 1051072.7.691_56.peg.
- Alpha-Hydroxyalprazolam Glucuronide + H2O → Alpha-Hydroxyalprazolam + D-glucuronate in the cytosol. Alpha-Hydroxyalprazolam Glucuronide beta-glucuronidase, encoded by 1051072.7.691_56.peg.
- Desmethylalfentanil Glucuronide (AM14 Glucuronide) + H2O → Desmethylalfentanil (AM14) + D-glucuronate + H+ in the cytosol. Desmethylalfentanil Glucuronide (AM14 Glucuronide) beta-glucuronidase, encoded by 1051072.7.691_56.peg.
- AM1c-glucuronide (cyclosporine) + H2O → AM1c (cyclosporine) + D-glucuronate in the cytosol. AM1c-glucuronide (cyclosporine) beta-glucuronidase, encoded by 1051072.7.691_56.peg.
- N-(4-Hydroxyphenyl)Propanamide Glucuronide (AM5 Glucuronide) + H2O → N-(4-Hydroxyphenyl)Propanamide (AM5) + D-glucuronate + H+ in the cytosol. N-(4-Hydroxyphenyl)Propanamide Glucuronide (AM5 Glucuronide) beta-glucuronidase, encoded by 1051072.7.691_56.peg.
- Desmethylnoralfentanil Glucuronide (AM6 Glucuronide) + H2O → Desmethylnoralfentanil (AM6) + D-glucuronate + H+ in the cytosol. Desmethylnoralfentanil Glucuronide (AM6 Glucuronide) beta-glucuronidase, encoded by 1051072.7.691_56.peg.
- Carboxylamiodarone Glucuronide (M19) + H2O → Carboxylamiodarone (M12) + D-glucuronate + H+ in the cytosol. Carboxylamiodarone Glucuronide (M19) beta-glucuronidase, encoded by 1051072.7.691_56.peg.
- Amiodarone Glucuronide (M16) + H2O → Amiodarone + D-glucuronate + H+ in the cytosol. Amiodarone Glucuronide (M16) beta-glucuronidase, encoded by 1051072.7.691_56.peg.
- Amantadine M6 Glucuronide + H2O → Oxidation Product Of M3 M6 + D-glucuronate in the cytosol. Amantadine M6 Glucuronide beta-glucuronidase, encoded by 1051072.7.691_56.peg.
- 4-Aminobenzoylglycine Glucuronide + H2O → 4-Aminobenzoylglycine + D-glucuronate in the cytosol. 4-Aminobenzoylglycine Glucuronide beta-glucuronidase, encoded by 1051072.7.691_56.peg.
- atorvastatin-acyl-glucuronide / G2 → atorvastatin-lactone + D-glucuronate in the cytosol. atorvastatin-acyl-glucuronide / G2 beta-glucuronidase, encoded by 1051072.7.691_56.peg.
- atorvastatin-ether-glucuronide -G1 + 2 H2O → atorvastatin-acid + 2 D-glucuronate in the cytosol. atorvastatin-ether-glucuronide -G1 beta-glucuronidase, encoded by 1051072.7.691_56.peg.
- atorvastatin-lactone-ether-glucuronide / G3 + H2O → atorvastatin-lactone + D-glucuronate in the cytosol. atorvastatin-lactone-ether-glucuronide / G3 beta-glucuronidase, encoded by 1051072.7.691_56.peg.
- Bis-(P-Hydroxy-Phenyl)-Pyridyl-2-Methane Glucuronide + H2O → (Bis-(P-Hydroxyphenyl)-Pyridyl-2-Methane + D-glucuronate + H+ in the cytosol. Bis-(P-Hydroxy-Phenyl)-Pyridyl-2-Methane Glucuronide beta-glucuronidase, encoded by 1051072.7.691_56.peg.
- BILR M10 + H2O → BILR 355 + D-glucuronate + H+ in the cytosol. BILR M10 beta-glucuronidase, encoded by 1051072.7.691_56.peg.
- BILR M12 + H2O → BILR M7 + D-glucuronate + H+ in the cytosol. BILR M12 beta-glucuronidase, encoded by 1051072.7.691_56.peg.
- BILR M15 + H2O → BILR M14 + D-glucuronate + H+ in the cytosol. BILR M15 beta-glucuronidase, encoded by 1051072.7.691_56.peg.
- BILR M16 + H2O → BILR 355 + D-glucuronate + H+ in the cytosol. BILR M16 beta-glucuronidase, encoded by 1051072.7.691_56.peg.
- Bosentan Glucuronide + H2O → Bosentan + D-glucuronate + H+ in the cytosol. Bosentan Glucuronide beta-glucuronidase, encoded by 1051072.7.691_56.peg.
- Benzoic Acid Glucuronide + H2O → benzoate + D-glucuronate + H+ in the cytosol. Benzoic Acid Glucuronide beta-glucuronidase, encoded by 1051072.7.691_56.peg.
- S-carboxy ibuprofen glucuronide + H2O → S-carboxy ibuprofen + D-glucuronate + H+ in the cytosol. S-carboxy ibuprofen beta-glucuronidase, encoded by 1051072.7.691_56.peg.
- Carbamazepine Glucuronide + H2O → Carbamazepine + D-glucuronate in the cytosol. Carbamazepine Glucuronide beta-glucuronidase, encoded by 1051072.7.691_56.peg.
- CD6168 Glucuronide + H2O → CD6168 + D-glucuronate + 2 H+ in the cytosol. CD6168 Glucuronide beta-glucuronidase, encoded by 1051072.7.691_56.peg.
- Chloramphenicol 3-Glucuronide + H2O → Chloramphenicol + D-glucuronate in the cytosol. Chloramphenicol 3-Glucuronide beta-glucuronidase, encoded by 1051072.7.691_56.peg.
- Chloramphenicol + H+ + NADPH ⇌ H2O + NADP+ + Nitrosochloramphenicol in the cytosol. Chloramphenicol Microbiota nitroreduction, encoded by 1051072.7.1510.peg.
- Carboxycelecoxib Glucuronide + H2O → Carboxycelecoxib + D-glucuronate + H+ in the cytosol. Carboxycelecoxib Glucuronide beta-glucuronidase, encoded by 1051072.7.691_56.peg.
- Celecoxib Glucuronide + H2O → Celecoxib + D-glucuronate in the cytosol. Celecoxib Glucuronide beta-glucuronidase, encoded by 1051072.7.691_56.peg.
- Clopidogrel Acyl-Beta-D-Glucuronide + H2O → Clopidogrel Carboxylic Acid + D-glucuronate in the cytosol. Clopidogrel Acyl-Beta-D-Glucuronide beta-glucuronidase, encoded by 1051072.7.691_56.peg.
- cerivastatin-M1-glucuronide + H2O → cerivastatin-M1 + D-glucuronate in the cytosol. cerivastatin-M1-glucuronide beta-glucuronidase, encoded by 1051072.7.691_56.peg.
- cerivastatin-M23-glucuronide + H2O → cerivastatin-M23 + D-glucuronate in the cytosol. cerivastatin-M23-glucuronide beta-glucuronidase, encoded by 1051072.7.691_56.peg.
- Clonazepam + 3 H+ + 3 NADPH ⇌ 7-Aminoclonazepam + 2 H2O + 3 NADP+ in the cytosol. Clonazepam Microbiota nitroreduction, encoded by 1051072.7.1510.peg.
- Deaminated Amiodarone Glucuronide (M14) + H2O → Deaminated Amiodarone (M5) + D-glucuronate in the cytosol. Deaminated Amiodarone Glucuronide (M14) beta-glucuronidase, encoded by 1051072.7.691_56.peg.
- Diclofenac Acyl Glucuronide + H2O → Diclofenac + D-glucuronate + H+ in the cytosol. Diclofenac Acyl Glucuronide beta-glucuronidase, encoded by 1051072.7.691_56.peg.
- Di-N-Desethylamiodarone Glucuronide Conjugate (DDEA_Glc) + H2O → Di-N-Desethylamiodarone (DDEA) + D-glucuronate in the cytosol. Di-N-Desethylamiodarone Glucuronide Conjugate (DDEA_Glc) beta-glucuronidase, encoded by 1051072.7.691_56.peg.
- Desmethylastemozole Glucuronide + H2O → Desmethylastemizole + D-glucuronate in the cytosol. Desmethylastemozole Glucuronide beta-glucuronidase, encoded by 1051072.7.691_56.peg.
- Gemcitabine + H2O + H+ → 2,2-Difluorodeoxyuridine + Ammonium in the cytosol. Cytidine Deaminase (Gemcitabine), encoded by 1051072.7.1018.peg.
- Digoxin 16-Glucuronide + H2O → Digoxin + D-glucuronate + H+ in the cytosol. Digoxin 16-Glucuronide beta-glucuronidase, encoded by 1051072.7.691_56.peg.
- Deleobuvir Glucuronide + H2O → Deleobuvir + D-glucuronate + 2 H+ in the cytosol. Deleobuvir Glucuronide beta-glucuronidase, encoded by 1051072.7.691_56.peg.
- Donepezil Metabolite M11 + H2O → 6-O-Desmethyldonepezil + D-glucuronate in the cytosol. Donepezil Metabolite M11 beta-glucuronidase, encoded by 1051072.7.691_56.peg.
- Donepezil Metabolite M12 + H2O → 5-O-Desmethyl Donepezil + D-glucuronate in the cytosol. Donepezil Metabolite M12 beta-glucuronidase, encoded by 1051072.7.691_56.peg.
- Donepezil Metabolite M13 + H2O → Donepezil Metabolite M9 + D-glucuronate in the cytosol. Donepezil Metabolite M13 beta-glucuronidase, encoded by 1051072.7.691_56.peg.
- Donepezil Metabolite M14 + H2O → Donepezil Metabolite M9 + D-glucuronate in the cytosol. Donepezil Metabolite M14 beta-glucuronidase, encoded by 1051072.7.691_56.peg.
- Etravarine Dihydroxylated Glucuronide + H2O → Etravarine Dihydroxylated (M4, M5, M6) + D-glucuronate + H+ in the cytosol. Etravarine Dihydroxylated Glucuronide beta-glucuronidase, encoded by 1051072.7.691_56.peg.
- Dihydroxyvoriconazole Glucuronide + H2O → Dihydroxyvoriconazole + D-glucuronate + H+ in the cytosol. Dihydroxyvoriconazole Glucuronide beta-glucuronidase, encoded by 1051072.7.691_56.peg.
- Dextrorphan O-Glucuronide + H2O → Dextrorphan + D-glucuronate + H+ in the cytosol. Dextrorphan O-Glucuronide beta-glucuronidase, encoded by 1051072.7.691_56.peg.
- Efavirenz Glucuronide + H2O → Efavirenz + D-glucuronate + H+ in the cytosol. Efavirenz Glucuronide beta-glucuronidase, encoded by 1051072.7.691_56.peg.
- Eltrombopag Glucuronide (M2) + H2O → Eltrombopag + D-glucuronate + H+ in the cytosol. Eltrombopag Glucuronide (M2) beta-glucuronidase, encoded by 1051072.7.691_56.peg.
- Eltrombopag M4 (Glucuronide Conjugate) + H2O → D-glucuronate + H+ + Sb_Y (Intermediate Of M4) in the cytosol. Eltrombopag M4 (Glucuronide Conjugate) beta-glucuronidase, encoded by 1051072.7.691_56.peg.
- 17beta-estradiol 3-glucosiduronic acid + H2O → Estradiol c + D-glucuronate + H+ in the cytosol. Estradiol-17-glucuronide beta-glucuronidase, encoded by 1051072.7.691_56.peg.
- 16-Glucuronide-estriol + H2O → Estriol c + D-glucuronate + H+ in the cytosol. Estriol-16-glucuronide beta-glucuronidase, encoded by 1051072.7.691_56.peg.
- estrone 3-glucosiduronic acid + H2O → Estrone cytosol + D-glucuronate + H+ in the cytosol. Estrone-3-glucuronide beta-glucuronidase, encoded by 1051072.7.691_56.peg.
- Ezetimibe Glucuronide + H2O → Ezetimibe + D-glucuronate in the cytosol. Ezetimibe Glucuronide beta-glucuronidase, encoded by 1051072.7.691_56.peg.
- fluvstatin-glucuronide + H2O → fluvastatin + D-glucuronate in the cytosol. fluvstatin-glucuronide beta-glucuronidase, encoded by 1051072.7.691_56.peg.
- des-isopropyl-dihydro-fluvastatin-tetranor-glucuronide + H2O → des-isopropyl-dihydro-fluvastatin-tetranor + D-glucuronate in the cytosol. des-isopropyl-dihydro-fluvastatin-tetranor-glucuronide beta-glucuronidase, encoded by 1051072.7.691_56.peg.
- H2O + Lactulose → D-Fructose + D-Galactose in the extracellular space. B-Galactosidase (Lactulose), Extracellular, encoded by 1051072.7.1653_8.peg.
- Galantamine Glucuronide + H2O → D-glucuronate + Galantamine in the cytosol. Galantamine Glucuronide beta-glucuronidase, encoded by 1051072.7.691_56.peg.
- Gemfibrozil 1-O-Beta-Glucuronide + H2O → D-glucuronate + Gemfibrozil + H+ in the cytosol. Gemfibrozil 1-O-Beta-Glucuronide beta-glucuronidase, encoded by 1051072.7.691_56.peg.
- M3 Glucuronide + H2O → D-glucuronate + Gemfibrozil M3 (Benzoic Acid Metabolite) + H+ in the cytosol. M3 Glucuronide beta-glucuronidase, encoded by 1051072.7.691_56.peg.
- M2 Glucuronide + H2O → D-glucuronate + Gemfibrozil M2 (Benzyl Alcohol Metabolite) + H+ in the cytosol. M2 Glucuronide beta-glucuronidase, encoded by 1051072.7.691_56.peg.
- M1 Glucuronide + H2O → D-glucuronate + Gemfibrozil M1 (4-Ring Hydroxylated Metabolite) + H+ in the cytosol. M1 Glucuronide beta-glucuronidase, encoded by 1051072.7.691_56.peg.
- glucuronide-thiomethyl-acetaminophen conjugate + H2O → D-glucuronate + thiomethyl-conjugate-acetaminophen in the cytosol. glucuronide-thiomethyl-acetaminophen conjugate beta-glucuronidase, encoded by 1051072.7.691_56.peg.
- H2O + Hesperetin 3,7-Diglucuronide → D-glucuronate + Hesperetin 7-O-Glucuronide (Aglycone Of Hesperidin) in the cytosol. Hesperetin 3 7-Diglucuronide beta-glucuronidase, encoded by 1051072.7.691_56.peg.
- H2O + Hesperetin 7-O-Glucuronide (Aglycone Of Hesperidin) → D-glucuronate + Hesperetin in the cytosol. Hesperetin 7-O-Glucuronide (Aglycone Of Hesperidin) beta-glucuronidase, encoded by 1051072.7.691_56.peg.
- H2O + Hesperetin 3,7-Diglucuronide → D-glucuronate + Hesperetin 3-O-Glucuronide (Aglycone Of Hesperidin) in the cytosol. Hesperetin 3 7-Diglucuronide beta-glucuronidase, encoded by 1051072.7.691_56.peg.
- H2O + Hesperetin 3-O-Glucuronide (Aglycone Of Hesperidin) → D-glucuronate + Hesperetin in the cytosol. Hesperetin 3-O-Glucuronide (Aglycone Of Hesperidin) beta-glucuronidase, encoded by 1051072.7.691_56.peg.
- H2O + Hesperetin 3-O-Glucuronide 7-Sulfate → D-glucuronate + H+ + Hesperetin 7-O-Sulfate in the cytosol. Hesperetin 3-O-Glucuronide 7-Sulfate beta-glucuronidase, encoded by 1051072.7.691_56.peg.
- H2O + Hesperetin 7-O-Glucuronide 3-Sulfate → D-glucuronate + H+ + Hesperetin 3-O-Sulfate in the cytosol. Hesperetin 7-O-Glucuronide 3-Sulfate beta-glucuronidase, encoded by 1051072.7.691_56.peg.
- H2O + ibuprofen acyl glucuronide → D-glucuronate + H+ + ibuprofen-S in the cytosol. ibuprofen acyl glucuronide beta-glucuronidase, encoded by 1051072.7.691_56.peg.
- H2O + Indomethacin Glucuronide → D-glucuronate + H+ + Indomethacin in the cytosol. Indomethacin Glucuronide beta-glucuronidase, encoded by 1051072.7.691_56.peg.
- H2O + Indanyl Glucuronide M1 → D-glucuronate + H+ + Indinavir in the cytosol. Indanyl Glucuronide M1 beta-glucuronidase, encoded by 1051072.7.691_56.peg.
- H2O + Isosorbide 5-Mononitrate 2-Beta-D-Glucuronide → D-glucuronate + Isosorbide 5-Mononitrate in the cytosol. Isosorbide 5-Mononitrate 2-Beta-D-Glucuronide beta-glucuronidase, encoded by 1051072.7.691_56.peg.
- H2O + Ketoprofen Glucuronide → D-glucuronate + H+ + Ketoprofen (2-(3-Benzoylphenyl)Propionic Acid) in the cytosol. Ketoprofen Glucuronide beta-glucuronidase, encoded by 1051072.7.691_56.peg.
- H2O + Losartan-N1-glucuronide → D-glucuronate + H+ + Losartan in the cytosol. Losartan-N1-glucuronide beta-glucuronidase, encoded by 1051072.7.691_56.peg.
- H2O + Losartan-M4 (glucuronide derivative) → D-glucuronate + H+ + Losartan-E3174/ losartan-M6 in the cytosol. Losartan-M4 (glucuronide derivative) beta-glucuronidase, encoded by 1051072.7.691_56.peg.
- H2O + Losartan-N2-glucuronide / Losartan-M7 → D-glucuronate + H+ + Losartan in the cytosol. Losartan-N2-glucuronide / Losartan-M7 beta-glucuronidase, encoded by 1051072.7.691_56.peg.
- H2O + Midazolam-Glucuronide → D-glucuronate + H+ + Midazolam in the cytosol. Midazolam-glucuronide beta-glucuronidase, encoded by 1051072.7.691_56.peg.
- H2O + Midazolam Glucuronide → D-glucuronate + Midazolam in the cytosol. Midazolam Glucuronide beta-glucuronidase, encoded by 1051072.7.691_56.peg.
- H2O + Misonidazole Glucuronide → D-glucuronate + Misonidazole in the cytosol. Misonidazole Glucuronide beta-glucuronidase, encoded by 1051072.7.691_56.peg.
- H2O + Morphine 3-Glucuronide → D-glucuronate + H+ + Morphine in the cytosol. Morphine 3-Glucuronide beta-glucuronidase, encoded by 1051072.7.691_56.peg.
- H2O + Morphine 6-Glucuronide → D-glucuronate + H+ + Morphine in the cytosol. Morphine 6-Glucuronide beta-glucuronidase, encoded by 1051072.7.691_56.peg.
- H2O + Metronidazole Beta-D-Glucuronide → D-glucuronate + Metronidazole in the cytosol. Metronidazole Beta-D-Glucuronide beta-glucuronidase, encoded by 1051072.7.691_56.peg.
- H2O + Nisoldipine (M5) Glucuronide → D-glucuronate + H+ + Nisoldipine (M5) in the cytosol. Nisoldipine (M5) Glucuronide beta-glucuronidase, encoded by 1051072.7.691_56.peg.
- H2O + H+ + Norverapamil Glucuronide → D-glucuronate + Norverapamil in the cytosol. Norverapamil Glucuronide beta-glucuronidase, encoded by 1051072.7.691_56.peg.
- 3 H+ + 3 NADPH + Nitrazepam, Benzalin, Neozepam ⇌ 7-Amino Nitrozepam + 2 H2O + 3 NADP+ in the cytosol. Nitrazepam Microbiota nitroreduction, encoded by 1051072.7.1510.peg.
- N-Hydroxylated Phenacetin Glucuronide + H2O → N-Hydroxylated Phenacetin + D-glucuronate in the cytosol. N-Hydroxylated Phenacetin Glucuronide beta-glucuronidase, encoded by 1051072.7.691_56.peg.
- H2O + O-Desmethylepigalantamine Glucuronide → D-glucuronate + O-Desmethylepigalantamine in the cytosol. O-Desmethylepigalantamine Glucuronide beta-glucuronidase, encoded by 1051072.7.691_56.peg.
- H2O + O-Desmethylgalantamine Glucuronide → D-glucuronate + O-Desmethylgalantamine in the cytosol. O-Desmethylgalantamine Glucuronide beta-glucuronidase, encoded by 1051072.7.691_56.peg.
- H2O + Etravarine Monohydroxylated Glucuronide (M7) → D-glucuronate + H+ + Etravarine Monohydroxylated (M1, M2, M3) in the cytosol. Etravarine Monohydroxylated Glucuronide (M7) beta-glucuronidase, encoded by 1051072.7.691_56.peg.
- H2O + Phenobarbital O-Glucuronide → D-glucuronate + P-Hydroxyphenobarbital in the cytosol. Phenobarbital O-Glucuronide beta-glucuronidase, encoded by 1051072.7.691_56.peg.
- H2O + 3-(3-Hydroxyphenyl)Propionate Glucuronide → D-glucuronate + p-hydroxyphenylpropionic acid in the cytosol. 3-(3-Hydroxyphenyl)Propionate Glucuronide beta-glucuronidase, encoded by 1051072.7.691_56.peg.
- H2O + Phenacetin Glucuronide → N-Hydroxylated Phenacetin + D-glucuronate in the cytosol. Phenacetin Glucuronide beta-glucuronidase, encoded by 1051072.7.691_56.peg.
- H2O + Probenecid Acyl Beta-D-Glucuronide → D-glucuronate + H+ + Probenecid in the cytosol. Probenecid Acyl Beta-D-Glucuronide beta-glucuronidase, encoded by 1051072.7.691_56.peg.
- H2O + Prontosil Glucuronide → D-glucuronate + Prontosil in the cytosol. Prontosil Glucuronide beta-glucuronidase, encoded by 1051072.7.691_56.peg.
- H2O + Propranolol Glucuronide → D-glucuronate + Propranolol in the cytosol. Propranolol Glucuronide beta-glucuronidase, encoded by 1051072.7.691_56.peg.
- H2O + Paroxetine Mii Glucuronide → D-glucuronate + H+ + Paroxetine Mii in the cytosol. Paroxetine Mii Glucuronide beta-glucuronidase, encoded by 1051072.7.691_56.peg.
- H2O + Paroxetine Mi Glucuronide → D-glucuronate + H+ + Paroxetine Mi in the cytosol. Paroxetine Mi Glucuronide beta-glucuronidase, encoded by 1051072.7.691_56.peg.
- 2 H2O + pitavastatin-glucuronide → 2 D-glucuronate + 2 H+ + pitavastatin in the cytosol. pitavastatin-glucuronide beta-glucuronidase, encoded by 1051072.7.691_56.peg.
- H2O + pravastatin glucuronide → D-glucuronate + pravastatin in the cytosol. pravastatin glucuronide beta-glucuronidase, encoded by 1051072.7.691_56.peg.
- H2O + Lactam N-Glucuronide Of R406 → D-glucuronate + H+ + R406 in the cytosol. Lactam N-Glucuronide Of R406 beta-glucuronidase, encoded by 1051072.7.691_56.peg.
- H2O + Glucuronide R529 → D-glucuronate + H+ + R529 in the cytosol. Glucuronide R529 beta-glucuronidase, encoded by 1051072.7.691_56.peg.
- H2O + regorafenib-N-ß-glucuronide → D-glucuronate + H+ + Regorafenib in the cytosol. Regorafenib-glucuronide beta-glucuronidase, encoded by 1051072.7.691_56.peg.
- H2O + Repaglinide Acyl-Beta-D-Glucuronide → D-glucuronate + H+ + Repaglinide in the cytosol. Repaglinide Acyl-Beta-D-Glucuronide beta-glucuronidase, encoded by 1051072.7.691_56.peg.
- H2O + SKF 104557 Carbamyl Glucuronide → CO2 + D-glucuronate + H+ + SKF 104557 (N-Despropyl Ropinirole) in the cytosol. SKF 104557 Carbamyl Glucuronide beta-glucuronidase, encoded by 1051072.7.691_56.peg.
- H2O + SKF 96990 Glucuronide → D-glucuronate + SKF 96990 in the cytosol. SKF 96990 Glucuronide beta-glucuronidase, encoded by 1051072.7.691_56.peg.
- H2O + SKF 89124 Glucuronide → D-glucuronate + Hydroxy Ropinirole in the cytosol. SKF 89124 Glucuronide beta-glucuronidase, encoded by 1051072.7.691_56.peg.
- 2 H2O + rosuvastatin-glucuronide → 2 D-glucuronate + 2 H+ + rosuvastatin in the cytosol. rosuvastatin-glucuronide beta-glucuronidase, encoded by 1051072.7.691_56.peg.
- R-6-Hydroxywarfarin Glucuronate + H2O → R-6-Hydroxywarfarin + D-glucuronate + 2 H+ in the cytosol. R-6-Hydroxywarfarin Glucuronate beta-glucuronidase, encoded by 1051072.7.691_56.peg.
- R-7-Hydroxy Warfarin Glucuronate + H2O → R-7-Hydroxywarfarin + D-glucuronate + 2 H+ in the cytosol. R-7-Hydroxy Warfarin Glucuronate beta-glucuronidase, encoded by 1051072.7.691_56.peg.
- R-8-Hydroxywarfarin Glucuronate + H2O → R-8-Hydroxywarfarin + D-glucuronate + 2 H+ in the cytosol. R-8-Hydroxywarfarin Glucuronate beta-glucuronidase, encoded by 1051072.7.691_56.peg.
- H2O + SCH 488128 → Ezetimibe + D-glucuronate in the cytosol. SCH 488128 beta-glucuronidase, encoded by 1051072.7.691_56.peg.
- H2O + SCH 57871 Glucuronide → D-glucuronate + SCH 57871 in the cytosol. SCH 57871 Glucuronide beta-glucuronidase, encoded by 1051072.7.691_56.peg.
- H2O + Nw 1689 Acyl Glucuronide → D-glucuronate + H+ + Nw 1689 (N-Dealkylated Safinamide) in the cytosol. Nw 1689 Acyl Glucuronide beta-glucuronidase, encoded by 1051072.7.691_56.peg.
- H2O + Sulfathiazole Glucuronide → D-glucuronate + Sulfathiazole in the cytosol. Sulfathiazole Glucuronide beta-glucuronidase, encoded by 1051072.7.691_56.peg.
- H2O + simvastatin-acyl-glucuronide → D-glucuronate + H+ + simvastatin dihydroxy acid form in the cytosol. simvastatin-acyl-glucuronide beta-glucuronidase, encoded by 1051072.7.691_56.peg.
- H2O + 2-Sulfamoylacetylphenol Glucuronide → D-glucuronate + H+ + 2-Sulfamoylacetylphenol in the cytosol. 2-Sulfamoylacetylphenol Glucuronide beta-glucuronidase, encoded by 1051072.7.691_56.peg.
- H2O + SN38 glucuronide → D-glucuronate + H+ + SN-38 in the cytosol. SN38 glucuronide beta-glucuronidase, encoded by 1051072.7.691_56.peg.
- H2O + Sulfinpyrazone Glucuronide → D-glucuronate + Sulfinpyrazone in the cytosol. Sulfinpyrazone Glucuronide beta-glucuronidase, encoded by 1051072.7.691_56.peg.
- H2O + Sulfinpyrazone Sulfone Glucuronide → D-glucuronate + Sulfinpyrazone Sulfone in the cytosol. Sulfinpyrazone Sulfone Glucuronide beta-glucuronidase, encoded by 1051072.7.691_56.peg.
- H2O + Sitagliptin M3 (Ether Glucuronide Conjugate Of A Hydroxylated Derivative) → D-glucuronate + Sitagliptin in the cytosol. Sitagliptin M3 (Ether Glucuronide Conjugate Of A Hydroxylated Derivative) beta-glucuronidase, encoded by 1051072.7.691_56.peg.
- H2O + H+ + Sitagliptin M4 (N-Carbomyl Glucuronide Conjugate) → CO2 + D-glucuronate + Sitagliptin in the cytosol. Sitagliptin M4 (N-Carbomyl Glucuronide Conjugate) beta-glucuronidase, encoded by 1051072.7.691_56.peg.
- S-4-Hydroxywarfarin Glucuronate + H2O → S-4-Hydroxywarfarin + D-glucuronate + 2 H+ in the cytosol. S-4-Hydroxywarfarin Glucuronate beta-glucuronidase, encoded by 1051072.7.691_56.peg.
- S-6-Hydroxywarfarin Glucuronate + H2O → S-6-Hydroxywarfarin + D-glucuronate + 2 H+ in the cytosol. S-6-Hydroxywarfarin Glucuronate beta-glucuronidase, encoded by 1051072.7.691_56.peg.
- H2O + N-(2-Methyl-3-Chlorophenyl)-Anthranilic Acid → D-glucuronate + H+ + Tolfenamic Acid in the cytosol. N-(2-Methyl-3-Chlorophenyl)-Anthranilic Acid beta-glucuronidase, encoded by 1051072.7.691_56.peg.
- H2O + Troglitazone Glucuronide → D-glucuronate + Troglitazone in the cytosol. Troglitazone Glucuronide beta-glucuronidase, encoded by 1051072.7.691_56.peg.
- H2O + N-(2-Hydroxymethyl-3-Chlorophenyl)-Anthranilic Acid → D-glucuronate + H+ + Tolfenamic Acid 2 in the cytosol. N-(2-Hydroxymethyl-3-Chlorophenyl)-Anthranilic Acid beta-glucuronidase, encoded by 1051072.7.691_56.peg.
- H2O + N-(2-Hydroxymethyl-3-Chloro-4-Hydroxyphenyl)-Anthranilic Acid → D-glucuronate + H+ + Tolfenamic Acid 2A in the cytosol. N-(2-Hydroxymethyl-3-Chloro-4-Hydroxyphenyl)-Anthranilic Acid beta-glucuronidase, encoded by 1051072.7.691_56.peg.
- H2O + N-(2-Formyl-3-Chlorophenyl) Anthranilic Acid → D-glucuronate + H+ + Tolfenamic Acid 3 in the cytosol. N-(2-Formyl-3-Chlorophenyl) Anthranilic Acid beta-glucuronidase, encoded by 1051072.7.691_56.peg.
- H2O + Tolfenamic Acid M4A → D-glucuronate + H+ + Tolfenamic Acid 1A in the cytosol. Tolfenamic Acid M4A beta-glucuronidase, encoded by 1051072.7.691_56.peg.
- H2O + N-(2-Methyl-3- Chloro-4-Hydroxyphenyl)-Anthranilic Acid → D-glucuronate + H+ + Tolfenamic Acid 1A in the cytosol. N-(2-Methyl-3- Chloro-4-Hydroxyphenyl)-Anthranilic Acid beta-glucuronidase, encoded by 1051072.7.691_56.peg.
- H2O + Tolfenamic Acid M5A → D-glucuronate + Tolfenamic Acid 1B in the cytosol. Tolfenamic Acid M5A beta-glucuronidase, encoded by 1051072.7.691_56.peg.
- H2O + Tolfenamic Acid M5B → D-glucuronate + N-(2-Methyl-3-Chloro-5-Hydroxyphenyl)-Anthranilic Acid in the cytosol. Tolfenamic Acid M5B beta-glucuronidase, encoded by 1051072.7.691_56.peg.
- H2O + N-(2-Methyl-3-Chloro-5-Hydroxyphenyl)-Anthranilic Acid → D-glucuronate + H+ + Tolfenamic Acid 1B in the cytosol. N-(2-Methyl-3-Chloro-5-Hydroxyphenyl)-Anthranilic Acid beta-glucuronidase, encoded by 1051072.7.691_56.peg.
- H2O + N-(2-Carboxy-3-Chlorophenyl)-Anthranilic Acid → D-glucuronate + H+ + Tolfenamic Acid 4 in the cytosol. N-(2-Carboxy-3-Chlorophenyl)-Anthranilic Acid beta-glucuronidase, encoded by 1051072.7.691_56.peg.
- H2O + N-(2-Methyl-3-Chloro-4-Metoxyphenyl)-Anthranilic Acid → D-glucuronate + H+ + Tolfenamic Acid 1X in the cytosol. N-(2-Methyl-3-Chloro-4-Metoxyphenyl)-Anthranilic Acid beta-glucuronidase, encoded by 1051072.7.691_56.peg.
- H2O + Telmisartan Glucuronide → D-glucuronate + H+ + Telmisartan in the cytosol. Telmisartan Glucuronide beta-glucuronidase, encoded by 1051072.7.691_56.peg.
- H2O + Tolcapone N-Acetyl Amino Glucuronide → D-glucuronate + Tolcapone N-Acetyl Amino Metabolite in the cytosol. Tolcapone N-Acetyl Amino Glucuronide beta-glucuronidase, encoded by 1051072.7.691_56.peg.
- H2O + Tolcapone Amine Glucuronide → D-glucuronate + Tolcapone Amine Derivative in the cytosol. Tolcapone Amine Glucuronide beta-glucuronidase, encoded by 1051072.7.691_56.peg.
- H2O + Tolcapone 3-Beta-D-Glucuronide → D-glucuronate + Tolcapone in the cytosol. Tolcapone 3-Beta-D-Glucuronide beta-glucuronidase, encoded by 1051072.7.691_56.peg.
- H2O + Tempol 1-O-Glucuronide And 4-O-Glucoside → D-glucuronate + H+ + Tempol 4-O-Glucoside in the cytosol. Tempol 1-O-Glucuronide And 4-O-Glucoside beta-glucuronidase, encoded by 1051072.7.691_56.peg.
- H2O + Tempol 4-O-Glucuronide → D-glucuronate + H+ + Tempol Hydroxylamine in the cytosol. Tempol 4-O-Glucuronide beta-glucuronidase, encoded by 1051072.7.691_56.peg.
- H2O + thiomethyl-sulphoxide-acetaminophen-glucuronide → D-glucuronate + thiomethyl-sulphoxide-conjugate-acetaminophen in the cytosol. thiomethyl-sulphoxide-acetaminophen-glucuronide beta-glucuronidase, encoded by 1051072.7.691_56.peg.
- 2 S-Adenosyl-L-homocysteine + Eltrombopag M3 (Glucuronide Conjugate) + 4 H+ + 2 NADH → 2 S-Adenosyl-L-methionine + D-glucuronate + 2 NAD+ + Sb-611855 (Intermediate Of M3) in the cytosol. Eltrombopag M3 (Glucuronide Conjugate) beta-glucuronidase, encoded by 1051072.7.691_56.peg.
- S-Adenosyl-L-methionine + glucuronide-conjugate of 3-methoxy-acetaminophen + H2O → 3-methoxy-acetaminophen + S-Adenosyl-L-homocysteine + D-glucuronate + H+ in the cytosol. glucuronide-conjugate of 3-methoxy-acetaminophen beta-glucuronidase, encoded by 1051072.7.691_56.peg.

Genes: 1051072.7.691_56.peg, 1051072.7.1510.peg, 1051072.7.1018.peg, 1051072.7.1653_8.peg